A KEGG organism pathway
Organism: Paenarthrobacter sp. GOM3 (Prokaryotes > Bacteria > Actinomycetota > Paenarthrobacter)
Projected from a reference pathway through KEGG orthologs, so not all of it need apply to this organism.

Reactions:
  Acetyl-CoA => Malonyl-CoA. ATP + Acetyl-CoA + HCO3- <=> ADP + Orthophosphate + Malonyl-CoA (R00742, EC 6.4.1.2). Catalysed by acetyl-CoA/propionyl-CoA/long-chain acyl-CoA carboxylase, biotin carboxylase, biotin carboxyl carrier protein: IRJ34_00250, IRJ34_06705.
  Malonyl-CoA + Acyl-carrier protein => Malonyl-[acyl-carrier protein]. Malonyl-CoA + Acyl-carrier protein <=> CoA + Malonyl-[acyl-carrier protein] (R01626, EC 2.3.1.39). Catalysed by [acyl-carrier-protein] S-malonyltransferase: IRJ34_12235.
  Very-long-chain acyl-CoA => Very-long-chain alpha-carboxyacyl-CoA. ATP + Very-long-chain acyl-CoA + HCO3- <=> ADP + Orthophosphate + Very-long-chain alpha-carboxyacyl-CoA (R13256, EC 6.4.1.-). Catalysed by acetyl-CoA/propionyl-CoA/long-chain acyl-CoA carboxylase, biotin carboxylase, biotin carboxyl carrier protein: IRJ34_00250, IRJ34_06705; propionyl-CoA/long-chain acyl-CoA carboxylase carboxyl transferase subunit: IRJ34_06770; acyl-CoA carboxylase epsilon subunit: IRJ34_06765.
  Apo-[acyl-carrier protein] => Acyl-carrier protein. CoA + Apo-[acyl-carrier protein] <=> Adenosine 3',5'-bisphosphate + Acyl-carrier protein (R01625, EC 2.7.8.7). Catalysed by holo-[acyl-carrier protein] synthase: IRJ34_14520.

Other genes on the map:
  IRJ34_12245: acyl carrier protein [K02078]

The pathway described above: Mycolic acid biosynthesis - Paenarthrobacter sp. GOM3
KEGG pathway pago00074
Class: Metabolism > Lipid metabolism
